Glycerophospholipid metabolism in Naja naja

Class: Membrane lipid metabolism. Proteins placed by automatic annotation (unreviewed entries).

Member: glycerone-phosphate O-acyltransferase (EC 2.3.1.42). Genes: GNPAT (A0A8C6XAA6)
  dihydroxyacetone phosphate + an acyl-CoA = a 1-acylglycerone 3-phosphate + CoA [RHEA:17657]
  dihydroxyacetone phosphate + hexadecanoyl-CoA = 1-hexadecanoylglycerone 3-phosphate + CoA [RHEA:40715]
Member: glycerone-phosphate O-acyltransferase (EC 2.3.1.42). Genes: GNPAT (A0A8C6XAJ0)
  dihydroxyacetone phosphate + hexadecanoyl-CoA = 1-hexadecanoylglycerone 3-phosphate + CoA [RHEA:40715]
  dihydroxyacetone phosphate + an acyl-CoA = a 1-acylglycerone 3-phosphate + CoA [RHEA:17657]
